Pathway: Lysine biosynthesis - Bradyrhizobium sediminis
KEGG pathway bsei00300
Organism: Bradyrhizobium sediminis (Prokaryotes > Bacteria > Alphaproteobacteria > Bradyrhizobium)
Derived from the reference map by orthology, which does not show that the pathway is active here.
Only part of this genome's gene assignments is listed here.
Class: Metabolism > Amino acid metabolism

Lysine biosynthesis, succinyl-DAP pathway, aspartate => lysine (module M00016, complete in this genome)
(1) L-Aspartate => 4-Phospho-L-aspartate. ATP + L-Aspartate <=> ADP + 4-Phospho-L-aspartate (R00480, EC 2.7.2.4). Catalysed by aspartate kinase: KMZ68_25230.
(2) 4-Phospho-L-aspartate => L-Aspartate 4-semialdehyde. L-Aspartate 4-semialdehyde + Orthophosphate + NADP+ <=> 4-Phospho-L-aspartate + NADPH + H+ (R02291, EC 1.2.1.11). Catalysed by aspartate-semialdehyde dehydrogenase: KMZ68_01645, KMZ68_14310.
(3) L-Aspartate 4-semialdehyde => (2S,4S)-4-Hydroxy-2,3,4,5-tetrahydrodipicolinate. L-Aspartate 4-semialdehyde + Pyruvate <=> (2S,4S)-4-Hydroxy-2,3,4,5-tetrahydrodipicolinate + H2O (R10147, EC 4.3.3.7). Catalysed by 4-hydroxy-tetrahydrodipicolinate synthase: KMZ68_16360.
(4) (2S,4S)-4-Hydroxy-2,3,4,5-tetrahydrodipicolinate => 2,3,4,5-Tetrahydrodipicolinate. 2,3,4,5-Tetrahydrodipicolinate + NAD+ + H2O <=> (2S,4S)-4-Hydroxy-2,3,4,5-tetrahydrodipicolinate + NADH + H+ (R04198, EC 1.17.1.8). Catalysed by 4-hydroxy-tetrahydrodipicolinate reductase: dapB (KMZ68_00735). Alternatively: 2,3,4,5-Tetrahydrodipicolinate + NADP+ + H2O <=> (2S,4S)-4-Hydroxy-2,3,4,5-tetrahydrodipicolinate + NADPH + H+ (R04199, EC 1.17.1.8). Catalysed by 4-hydroxy-tetrahydrodipicolinate reductase: dapB.
(5) 2,3,4,5-Tetrahydrodipicolinate => N-Succinyl-2-L-amino-6-oxoheptanedioate. Succinyl-CoA + 2,3,4,5-Tetrahydrodipicolinate + H2O <=> CoA + N-Succinyl-2-L-amino-6-oxoheptanedioate (R04365, EC 2.3.1.117). Catalysed by 2,3,4,5-tetrahydropyridine-2,6-dicarboxylate N-succinyltransferase: dapD (KMZ68_24345).
(6) N-Succinyl-2-L-amino-6-oxoheptanedioate <=> N-Succinyl-LL-2,6-diaminoheptanedioate. N-Succinyl-LL-2,6-diaminoheptanedioate + 2-Oxoglutarate <=> N-Succinyl-2-L-amino-6-oxoheptanedioate + L-Glutamate (R04475, EC 2.6.1.17). Catalysed by N-succinyldiaminopimelate aminotransferase: KMZ68_10890.
(7) N-Succinyl-LL-2,6-diaminoheptanedioate => LL-2,6-Diaminoheptanedioate. N-Succinyl-LL-2,6-diaminoheptanedioate + H2O <=> Succinate + LL-2,6-Diaminoheptanedioate (R02734, EC 3.5.1.18). Catalysed by succinyl-diaminopimelate desuccinylase: dapE (KMZ68_24350).
(8) LL-2,6-Diaminoheptanedioate <=> meso-2,6-Diaminoheptanedioate (R02735, EC 5.1.1.7). Catalysed by diaminopimelate epimerase: dapF (KMZ68_01770).
(9) meso-2,6-Diaminoheptanedioate => L-Lysine. meso-2,6-Diaminoheptanedioate <=> L-Lysine + CO2 (R00451, EC 4.1.1.20). Catalysed by diaminopimelate decarboxylase: lysA (KMZ68_04610).

Further reactions
  L-Homoserine <=> L-Aspartate 4-semialdehyde. L-Homoserine + NAD+ <=> L-Aspartate 4-semialdehyde + NADH + H+ (R01773, EC 1.1.1.3). Catalysed by homoserine dehydrogenase: KMZ68_12820.
  L-Homoserine <=> L-Aspartate 4-semialdehyde. L-Homoserine + NADP+ <=> L-Aspartate 4-semialdehyde + NADPH + H+ (R01775, EC 1.1.1.3). Catalysed by homoserine dehydrogenase: KMZ68_12820.

Modules complete in this genome
  Lysine biosynthesis, succinyl-DAP pathway, aspartate => lysine (M00016)
